Lycopene biosynthesis in Microcystis aeruginosa NIES-843

Class: Carotenoid biosynthesis. Proteins placed by automatic annotation (unreviewed entries).

Member: 9,9'-di-cis-zeta-carotene desaturase (EC 1.3.5.6). Genes: crtQ (MAE_53100, B0JY94)
  9,9'-di-cis-zeta-carotene + 2 a quinone = 7,7',9,9'-tetra-cis-lycopene + 2 a quinol [RHEA:30955]
Other members. Genes: pds (MAE_12930, B0JT71)
